Glycolysis in Bifidobacterium pseudolongum PV8-2

Class: Carbohydrate degradation. Proteins placed by automatic annotation (unreviewed entries).

Sub-pathway: D-glyceraldehyde 3-phosphate and glycerone phosphate from D-glucose
Step 2 of 4: glucose-6-phosphate isomerase (EC 5.3.1.9). Genes: pgi (AH67_01530, A0A0A7I6S1)
  alpha-D-glucose 6-phosphate = beta-D-fructose 6-phosphate [RHEA:11816]
Step 4 of 4: fructose-bisphosphate aldolase (EC 4.1.2.13). Genes: AH67_00625 (A0A0A7I5T0)
  beta-D-fructose 1,6-bisphosphate = D-glyceraldehyde 3-phosphate + dihydroxyacetone phosphate [RHEA:14729]

Sub-pathway: D-glyceraldehyde 3-phosphate from glycerone phosphate
Step 1 of 1: triose-phosphate isomerase (EC 5.3.1.1). Genes: tpiA (AH67_04625, A0A0A7I8A0)
  D-glyceraldehyde 3-phosphate = dihydroxyacetone phosphate [RHEA:18585]

Sub-pathway: pyruvate from D-glyceraldehyde 3-phosphate
Step 2 of 5: phosphoglycerate kinase (EC 2.7.2.3). Genes: pgk (AH67_04630, A0A0A7I7P5)
  (2R)-3-phosphoglycerate + ATP = (2R)-3-phospho-glyceroyl phosphate + ADP [RHEA:14801]
Step 3 of 5: phosphoglycerate mutase (2,3-diphosphoglycerate-dependent) (EC 5.4.2.11); phosphoglycerate mutase (2,3-diphosphoglycerate-independent) (EC 5.4.2.12). Genes: gpmA (AH67_02465, A0A0A7IAV7)
  (2R)-2-phosphoglycerate = (2R)-3-phosphoglycerate [RHEA:15901]
Step 4 of 5: phosphopyruvate hydratase (EC 4.2.1.11). Genes: eno (AH67_05625, A0A0A7I877)
  (2R)-2-phosphoglycerate = phosphoenolpyruvate + H2O [RHEA:10164]
Step 5 of 5: pyruvate kinase (EC 2.7.1.40). Genes: AH67_05460 (A0A0A7IB13)
  pyruvate + ATP = phosphoenolpyruvate + ADP + H(+) [RHEA:18157]
